S-adenosyl-L-methionine biosynthesis in Amycolatopsis rhizosphaerae

Class: Amino-acid biosynthesis. Proteins placed by automatic annotation (unreviewed entries).

Sub-pathway: S-adenosyl-L-methionine from L-methionine
Step 1 of 1: methionine adenosyltransferase (EC 2.5.1.6). Genes: metK (FNH05_17500, A0A558CJF5)
  L-methionine + ATP + H2O = S-adenosyl-L-methionine + phosphate + diphosphate [RHEA:21080]
